MapMan bin: Cell cycle organisation > cell cycle control > cyclin-dependent regulation > cyclin activities > cyclin (CYCH)
Species: Physcomitrium patens
Database: MapMan bin assignment (PLAZA 5.0)
Identifier: 13.1.1.1.5
Parent bin: Cell cycle organisation > cell cycle control > cyclin-dependent regulation > cyclin activities

Genes assigned to this bin (2):
- LOC112282446 (cyclin-H1-1)
- Pp3c27_2950
